# Lipid metabolism > fatty acid biosynthesis > acetyl-CoA generation > plastidial pyruvate dehydrogenase complex > E1 pyruvate dehydrogenase subcomplex > subunit alpha

Organism: Hordeum vulgare
Source: MapMan bin assignment (PLAZA 5.0)

Genes assigned to this bin (1):
- Horvu_MOREX_2H01G007300

Identifier: 5.1.2.2.1.1
Parent bin: Lipid metabolism > fatty acid biosynthesis > acetyl-CoA generation > plastidial pyruvate dehydrogenase complex > E1 pyruvate dehydrogenase subcomplex
